Riboflavin metabolism - Chiloscyllium punctatum (brownbanded bambooshark)
KEGG pathway cpun00740
Organism: Chiloscyllium punctatum (brownbanded bambooshark) (Eukaryotes > Animals > other Vertebrates > Cartilaginous fishes)
Projected from a reference pathway through KEGG orthologs, so not all of it need apply to this organism.
Class: Metabolism > Metabolism of cofactors and vitamins

## Reactions
Riboflavin => FMN. ATP + Riboflavin <=> ADP + FMN (R00549, EC 2.7.1.26). Catalysed by riboflavin kinase: rfk (140486256).
FMN => FAD. ATP + FMN <=> Diphosphate + FAD (R00161, EC 2.7.7.2). Catalysed by FAD synthetase: flad1 (140460014).
FMN => Riboflavin. FMN + H2O <=> Riboflavin + Orthophosphate (R00548, EC 3.1.3.2). Catalysed by tartrate-resistant acid phosphatase type 5: acp5a (140468240), 140479362.
FAD => FMN. FAD + H2O <=> AMP + FMN (R00160, EC 3.6.1.9). Catalysed by ectonucleotide pyrophosphatase/phosphodiesterase family member 1/3: 140462919, 140462927.
